A KEGG organism pathway
Organism: Xanthomonas sp. SS (Prokaryotes > Bacteria > other Gammaproteobacteria > Xanthomonas)
Projected from a reference pathway through KEGG orthologs, so not all of it need apply to this organism.

## Reaction sequence 1
(1) Palmitoyl-CoA => trans-Hexadec-2-enoyl-CoA. Palmitoyl-CoA + FAD <=> trans-Hexadec-2-enoyl-CoA + FADH2 (R01279, EC 1.3.8.8, 1.3.99.-). Catalysed by long-chain-acyl-CoA dehydrogenase: HEP74_03452; acyl-CoA dehydrogenase: fadE (HEP74_01219).
(2) trans-Hexadec-2-enoyl-CoA <=> (S)-3-Hydroxyhexadecanoyl-CoA. (S)-3-Hydroxyhexadecanoyl-CoA <=> trans-Hexadec-2-enoyl-CoA + H2O (R04738, EC 4.2.1.17). Catalysed by 3-hydroxyacyl-CoA dehydrogenase / enoyl-CoA hydratase / 3-hydroxybutyryl-CoA epimerase: HEP74_02819.
(3) (S)-3-Hydroxyhexadecanoyl-CoA <=> 3-Oxopalmitoyl-CoA. (S)-3-Hydroxyhexadecanoyl-CoA + NAD+ <=> 3-Oxopalmitoyl-CoA + NADH + H+ (R04737, EC 1.1.1.35). Catalysed by 3-hydroxyacyl-CoA dehydrogenase / enoyl-CoA hydratase / 3-hydroxybutyryl-CoA epimerase: HEP74_02819; 3-hydroxyacyl-CoA dehydrogenase: fadB (HEP74_01966).
(4) 3-Oxopalmitoyl-CoA <=> Tetradecanoyl-CoA + Acetyl-CoA. Tetradecanoyl-CoA + Acetyl-CoA <=> CoA + 3-Oxopalmitoyl-CoA (R03991, EC 2.3.1.16). Catalysed by acetyl-CoA acyltransferase: fadA (HEP74_01965).
(5) Tetradecanoyl-CoA => trans-Tetradec-2-enoyl-CoA. Tetradecanoyl-CoA + FAD <=> trans-Tetradec-2-enoyl-CoA + FADH2 (R03990, EC 1.3.8.8, 1.3.99.-). Catalysed by long-chain-acyl-CoA dehydrogenase: HEP74_03452; acyl-CoA dehydrogenase: fadE.
(6) trans-Tetradec-2-enoyl-CoA <=> (S)-3-Hydroxytetradecanoyl-CoA. (S)-3-Hydroxytetradecanoyl-CoA <=> trans-Tetradec-2-enoyl-CoA + H2O (R04740, EC 4.2.1.17). Catalysed by 3-hydroxyacyl-CoA dehydrogenase / enoyl-CoA hydratase / 3-hydroxybutyryl-CoA epimerase: HEP74_02819.
(7) (S)-3-Hydroxytetradecanoyl-CoA <=> 3-Oxotetradecanoyl-CoA. (S)-3-Hydroxytetradecanoyl-CoA + NAD+ <=> 3-Oxotetradecanoyl-CoA + NADH (R04739, EC 1.1.1.35). Catalysed by 3-hydroxyacyl-CoA dehydrogenase / enoyl-CoA hydratase / 3-hydroxybutyryl-CoA epimerase: HEP74_02819; 3-hydroxyacyl-CoA dehydrogenase: fadB.
(8) 3-Oxotetradecanoyl-CoA <=> Lauroyl-CoA + Acetyl-CoA. Lauroyl-CoA + Acetyl-CoA <=> CoA + 3-Oxotetradecanoyl-CoA (R03858, EC 2.3.1.16). Catalysed by acetyl-CoA acyltransferase: fadA.
(9) Lauroyl-CoA => 2-trans-Dodecenoyl-CoA. Lauroyl-CoA + FAD <=> 2-trans-Dodecenoyl-CoA + FADH2 (R03857, EC 1.3.8.8, 1.3.99.-). Catalysed by long-chain-acyl-CoA dehydrogenase: HEP74_03452; acyl-CoA dehydrogenase: fadE.
(10) 2-trans-Dodecenoyl-CoA <=> (S)-3-Hydroxydodecanoyl-CoA. (S)-3-Hydroxydodecanoyl-CoA <=> 2-trans-Dodecenoyl-CoA + H2O (R04170, EC 4.2.1.17). Catalysed by 3-hydroxyacyl-CoA dehydrogenase / enoyl-CoA hydratase / 3-hydroxybutyryl-CoA epimerase: HEP74_02819.
(11) (S)-3-Hydroxydodecanoyl-CoA <=> 3-Oxododecanoyl-CoA. (S)-3-Hydroxydodecanoyl-CoA + NAD+ <=> 3-Oxododecanoyl-CoA + NADH + H+ (R04741, EC 1.1.1.35). Catalysed by 3-hydroxyacyl-CoA dehydrogenase / enoyl-CoA hydratase / 3-hydroxybutyryl-CoA epimerase: HEP74_02819; 3-hydroxyacyl-CoA dehydrogenase: fadB.
(12) 3-Oxododecanoyl-CoA <=> Decanoyl-CoA + Acetyl-CoA. Decanoyl-CoA + Acetyl-CoA <=> CoA + 3-Oxododecanoyl-CoA (R04742, EC 2.3.1.16). Catalysed by acetyl-CoA acyltransferase: fadA.
(13) Decanoyl-CoA => trans-Dec-2-enoyl-CoA. Decanoyl-CoA + FAD <=> trans-Dec-2-enoyl-CoA + FADH2 (R04754, EC 1.3.8.8, 1.3.99.-). Catalysed by long-chain-acyl-CoA dehydrogenase: HEP74_03452; acyl-CoA dehydrogenase: fadE.
(14) trans-Dec-2-enoyl-CoA <=> (S)-Hydroxydecanoyl-CoA. (S)-Hydroxydecanoyl-CoA <=> trans-Dec-2-enoyl-CoA + H2O (R04744, EC 4.2.1.17). Catalysed by 3-hydroxyacyl-CoA dehydrogenase / enoyl-CoA hydratase / 3-hydroxybutyryl-CoA epimerase: HEP74_02819.
(15) (S)-Hydroxydecanoyl-CoA <=> 3-Oxodecanoyl-CoA. (S)-Hydroxydecanoyl-CoA + NAD+ <=> 3-Oxodecanoyl-CoA + NADH + H+ (R04743, EC 1.1.1.35). Catalysed by 3-hydroxyacyl-CoA dehydrogenase: fadB.
(16) 3-Oxodecanoyl-CoA <=> Octanoyl-CoA + Acetyl-CoA. Octanoyl-CoA + Acetyl-CoA <=> CoA + 3-Oxodecanoyl-CoA (R03778, EC 2.3.1.16). Catalysed by acetyl-CoA acyltransferase: fadA.
(17) Octanoyl-CoA => trans-Oct-2-enoyl-CoA. Octanoyl-CoA + FAD <=> trans-Oct-2-enoyl-CoA + FADH2 (R03777, EC 1.3.8.8, 1.3.99.-). Catalysed by long-chain-acyl-CoA dehydrogenase: HEP74_03452; acyl-CoA dehydrogenase: fadE.
(18) trans-Oct-2-enoyl-CoA <=> (S)-3-Hydroxyoctanoyl-CoA. (S)-3-Hydroxyoctanoyl-CoA <=> trans-Oct-2-enoyl-CoA + H2O (R04746, EC 4.2.1.17). Catalysed by 3-hydroxyacyl-CoA dehydrogenase / enoyl-CoA hydratase / 3-hydroxybutyryl-CoA epimerase: HEP74_02819.
(19) (S)-3-Hydroxyoctanoyl-CoA <=> 3-Oxooctanoyl-CoA. (S)-3-Hydroxyoctanoyl-CoA + NAD+ <=> 3-Oxooctanoyl-CoA + NADH + H+ (R04745, EC 1.1.1.35). Catalysed by 3-hydroxyacyl-CoA dehydrogenase / enoyl-CoA hydratase / 3-hydroxybutyryl-CoA epimerase: HEP74_02819; 3-hydroxyacyl-CoA dehydrogenase: fadB.
(20) 3-Oxooctanoyl-CoA <=> Hexanoyl-CoA + Acetyl-CoA. Hexanoyl-CoA + Acetyl-CoA <=> CoA + 3-Oxooctanoyl-CoA (R04747, EC 2.3.1.16). Catalysed by acetyl-CoA acyltransferase: fadA.
(21) Hexanoyl-CoA => trans-Hex-2-enoyl-CoA. Hexanoyl-CoA + FAD <=> trans-Hex-2-enoyl-CoA + FADH2 (R04751, EC 1.3.8.8, 1.3.99.-). Catalysed by long-chain-acyl-CoA dehydrogenase: HEP74_03452; acyl-CoA dehydrogenase: fadE.
(22) trans-Hex-2-enoyl-CoA <=> (S)-Hydroxyhexanoyl-CoA. (S)-Hydroxyhexanoyl-CoA <=> trans-Hex-2-enoyl-CoA + H2O (R04749, EC 4.2.1.17). Catalysed by 3-hydroxyacyl-CoA dehydrogenase / enoyl-CoA hydratase / 3-hydroxybutyryl-CoA epimerase: HEP74_02819.
(23) (S)-Hydroxyhexanoyl-CoA <=> 3-Oxohexanoyl-CoA. (S)-Hydroxyhexanoyl-CoA + NAD+ <=> 3-Oxohexanoyl-CoA + NADH + H+ (R04748, EC 1.1.1.35). Catalysed by 3-hydroxyacyl-CoA dehydrogenase / enoyl-CoA hydratase / 3-hydroxybutyryl-CoA epimerase: HEP74_02819; 3-hydroxyacyl-CoA dehydrogenase: fadB.
(24) 3-Oxohexanoyl-CoA <=> Butanoyl-CoA + Acetyl-CoA. Acetyl-CoA + Butanoyl-CoA <=> CoA + 3-Oxohexanoyl-CoA (R01177, EC 2.3.1.16, 2.3.1.9). Catalysed by acetyl-CoA C-acetyltransferase: HEP74_00243, HEP74_02788; acetyl-CoA acyltransferase: fadA.
(25) Butanoyl-CoA => Crotonoyl-CoA. Butanoyl-CoA + FAD <=> FADH2 + Crotonoyl-CoA (R01175, EC 1.3.99.-). Catalysed by acyl-CoA dehydrogenase: fadE.
(26) Crotonoyl-CoA <=> (S)-3-Hydroxybutanoyl-CoA. (S)-3-Hydroxybutanoyl-CoA <=> Crotonoyl-CoA + H2O (R03026, EC 4.2.1.17). Catalysed by 3-hydroxyacyl-CoA dehydrogenase / enoyl-CoA hydratase / 3-hydroxybutyryl-CoA epimerase: HEP74_02819.
(27) (S)-3-Hydroxybutanoyl-CoA <=> Acetoacetyl-CoA. (S)-3-Hydroxybutanoyl-CoA + NAD+ <=> Acetoacetyl-CoA + NADH + H+ (R01975, EC 1.1.1.35). Catalysed by 3-hydroxyacyl-CoA dehydrogenase / enoyl-CoA hydratase / 3-hydroxybutyryl-CoA epimerase: HEP74_02819; 3-hydroxyacyl-CoA dehydrogenase: fadB.
(28) Acetoacetyl-CoA <=> Acetyl-CoA. 2 Acetyl-CoA <=> CoA + Acetoacetyl-CoA (R00238, EC 2.3.1.16, 2.3.1.9). Catalysed by acetyl-CoA C-acetyltransferase: HEP74_00243, HEP74_02788; acetyl-CoA acyltransferase: fadA.

## Further reactions
Hexadecanoic acid <=> Palmitoyl-CoA. ATP + Hexadecanoic acid + CoA <=> AMP + Palmitoyl-CoA + Diphosphate (R01280, EC 6.2.1.3). Catalysed by long-chain-fatty-acid---CoA ligase: HEP74_02224.
(S)-3-Hydroxybutanoyl-CoA <=> (R)-3-Hydroxybutanoyl-CoA (R03276, EC 5.1.2.3). Catalysed by 3-hydroxyacyl-CoA dehydrogenase / enoyl-CoA hydratase / 3-hydroxybutyryl-CoA epimerase: HEP74_02819.
Glutaryl-CoA => Crotonoyl-CoA. Glutaryl-CoA + FAD <=> FADH2 + Crotonoyl-CoA + CO2 (R02487, EC 1.3.8.6). Catalysed by glutaryl-CoA dehydrogenase: HEP74_01786.
Primary alcohol <=> Aldehyde. Primary alcohol + NAD+ <=> Aldehyde + NADH + H+ (R00623, EC 1.1.1.1). Catalysed by S-(hydroxymethyl)glutathione dehydrogenase / alcohol dehydrogenase: HEP74_00769, adhC (HEP74_03383); alcohol dehydrogenase, propanol-preferring: HEP74_00031.
Fatty acid => alpha-Hydroxy fatty acid. [Reduced NADPH---hemoprotein reductase] + Fatty acid + Oxygen <=> alpha-Hydroxy fatty acid + [Oxidized NADPH---hemoprotein reductase] + H2O (R04121, EC 1.14.14.1). Catalysed by cytochrome P450 / NADPH-cytochrome P450 reductase: cypB (HEP74_00630).

This pathway is Fatty acid degradation - Xanthomonas sp. SS.
KEGG pathway xas00071
Class: Metabolism > Lipid metabolism

## Modules complete in this genome
beta-Oxidation, acyl-CoA synthesis (M00086)
beta-Oxidation (M00087)
